A KEGG organism pathway
Organism: Tessaracoccus sp. T2.5-30 (Prokaryotes > Bacteria > Actinomycetota > Tessaracoccus)
Projected from a reference pathway through KEGG orthologs, so not all of it need apply to this organism.

Reactions:
- myo-Inositol <=> 2,4,6/3,5-Pentahydroxycyclohexanone. myo-Inositol + NAD+ <=> 2,4,6/3,5-Pentahydroxycyclohexanone + NADH + H+ (R01183, EC 1.1.1.18). Catalysed by myo-inositol 2-dehydrogenase / D-chiro-inositol 1-dehydrogenase: BKM78_07065, BKM78_08830, BKM78_09435, BKM78_09465.
- 2,4,6/3,5-Pentahydroxycyclohexanone <=> 3D-3,5/4-Trihydroxycyclohexane-1,2-dione. 2,4,6/3,5-Pentahydroxycyclohexanone <=> 3D-3,5/4-Trihydroxycyclohexane-1,2-dione + H2O (R02782, EC 4.2.1.44). Catalysed by inosose dehydratase: BKM78_07060, BKM78_07730, BKM78_09430, BKM78_09470.
- 3D-3,5/4-Trihydroxycyclohexane-1,2-dione => 5-Deoxy-D-glucuronate. 3D-3,5/4-Trihydroxycyclohexane-1,2-dione + H2O <=> 5-Deoxy-D-glucuronate (R08603, EC 3.7.1.22). Catalysed by 3D-(3,5/4)-trihydroxycyclohexane-1,2-dione acylhydrolase (decyclizing): BKM78_09405.
- 5-Deoxy-D-glucuronate <=> 2-Deoxy-5-keto-D-gluconic acid (R08503, EC 5.3.1.30). Catalysed by 5-deoxy-glucuronate isomerase: BKM78_09400.
- 2-Deoxy-5-keto-D-gluconic acid => 2-Deoxy-5-keto-D-gluconic acid 6-phosphate. 2-Deoxy-5-keto-D-gluconic acid + ATP <=> 2-Deoxy-5-keto-D-gluconic acid 6-phosphate + ADP (R05661, EC 2.7.1.92). Catalysed by 5-dehydro-2-deoxygluconokinase: BKM78_09395.
- 3-Oxopropanoate => Acetyl-CoA. 3-Oxopropanoate + CoA + NAD+ <=> Acetyl-CoA + CO2 + NADH + H+ (R00705, EC 1.2.1.18, 1.2.1.27). Catalysed by malonate-semialdehyde dehydrogenase (acetylating) / methylmalonate-semialdehyde dehydrogenase: BKM78_09410.
- 3-Oxopropanoate => Acetyl-CoA. 3-Oxopropanoate + CoA + NADP+ <=> Acetyl-CoA + CO2 + NADPH + H+ (R00706, EC 1.2.1.18). Catalysed by malonate-semialdehyde dehydrogenase (acetylating) / methylmalonate-semialdehyde dehydrogenase: BKM78_09410.
- Glycerone phosphate => D-Glyceraldehyde 3-phosphate. D-Glyceraldehyde 3-phosphate <=> Glycerone phosphate (R01015, EC 5.3.1.1). Catalysed by triosephosphate isomerase (TIM): BKM78_13195.
- 1D-myo-Inositol 3-phosphate => 1-Phosphatidyl-1D-myo-inositol 3-phosphate. 1D-myo-Inositol 3-phosphate + CDP-diacylglycerol <=> 1-Phosphatidyl-1D-myo-inositol 3-phosphate + CMP (R13328, EC 2.7.8.-). Catalysed by phosphatidylinositol phosphate synthase: BKM78_10875.
- 1D-chiro-Inositol <=> 1-Keto-D-chiro-inositol. 1D-chiro-Inositol + NAD+ <=> 1-Keto-D-chiro-inositol + NADH + H+ (R09951, EC 1.1.1.369). Catalysed by myo-inositol 2-dehydrogenase / D-chiro-inositol 1-dehydrogenase: BKM78_07065, BKM78_08830, BKM78_09435, BKM78_09465.

This pathway is Inositol phosphate metabolism - Tessaracoccus sp. T2.5-30.
KEGG pathway tez00562
Class: Metabolism > Carbohydrate metabolism
